A KEGG organism pathway
Organism: Microbacterium paludicola (Prokaryotes > Bacteria > Actinomycetota > Microbacterium)
Genes are placed on KEGG's reference pathway by orthology. The organism may not use every step.

Genes:
  BO218_01885: transcription-repair coupling factor [K03723; EC 5.6.2.4]
  BO218_05065: excinuclease ABC subunit A [K03701]
  BO218_05545: ABC transporter [K03701]
  BO218_05080: excinuclease ABC subunit B [K03702]
  BO218_05060: excinuclease ABC subunit C [K03703]
  BO218_00425: hypothetical protein [K03657; EC 5.6.2.4]
  BO218_14300: ATP-dependent DNA helicase PcrA [K03657; EC 5.6.2.4]
  BO218_02405: ATP-dependent DNA helicase [K03657; EC 5.6.2.4]
  BO218_02420: ATP-dependent DNA helicase [K03657; EC 5.6.2.4]
  BO218_02620: DNA polymerase I [K02335; EC 2.7.7.7]
  BO218_03385: DNA ligase (NAD(+)) LigA [K01972; EC 6.5.1.2]
  BO218_00865: helicase [K10843; EC 5.6.2.4]

The pathway described above: Nucleotide excision repair - Microbacterium paludicola
KEGG pathway mpal03420
Class: Genetic Information Processing > Replication and repair
